Pathway: Carbapenem biosynthesis - Roseomonas fluvialis
KEGG pathway rfl00332
Organism: Roseomonas fluvialis (Prokaryotes > Bacteria > Alphaproteobacteria > Roseomonas)
The steps and any description are KEGG's general ones. This genome's genes are matched to them by orthology.
Only part of this genome's gene assignments is listed here.
Class: Metabolism > Biosynthesis of other secondary metabolites

Carbapenems are broad-spectrum beta-lactam antibiotics, which are often considered as the antibiotics of last resort. A naturally occurring carbapenem, thienamycin, was first discovered in Streptomyces cattleya. This diagram shows how a simple carbapenem, carbapenem-3-carboxylate, is synthesized from malonyl-CoA and pyrroline-5-carboxylate. For structurally complex carbapenems, such as thienamycin, olivanic acid, epi-thienamycin and carbapenems of the OA-6129 group, uncertainty remains about the mechanism and timing for the inversion of the C-5 carbapenam bridgehead, the desaturation of the C-2/C-3 bond and the attachment of the C-2 and C-6 side chains.

Reactions
* L-Glutamate => L-Glutamyl 5-phosphate. ATP + L-Glutamate <=> ADP + L-Glutamyl 5-phosphate (R00239, EC 2.7.2.11). Catalysed by glutamate 5-kinase: proB1 (Rmf_40400).
* L-Glutamyl 5-phosphate => L-Glutamate 5-semialdehyde. L-Glutamate 5-semialdehyde + Orthophosphate + NADP+ <=> L-Glutamyl 5-phosphate + NADPH + H+ (R03313, EC 1.2.1.41). Catalysed by glutamate-5-semialdehyde dehydrogenase: proA (Rmf_40450).
